A KEGG organism pathway
Organism: Brevibacillus parabrevis (Prokaryotes > Bacteria > Bacilli > Brevibacillus)
The steps and any description are KEGG's general ones. This genome's genes are matched to them by orthology.

Reaction sequence 1:
1. D-Fructose 6-phosphate + D-Glyceraldehyde 3-phosphate <=> D-Erythrose 4-phosphate + D-Xylulose 5-phosphate (R01067, EC 2.2.1.1). Catalysed by transketolase: tkt (PSE45_20170).
2. D-Erythrose 4-phosphate + D-Fructose 6-phosphate <=> Sedoheptulose 7-phosphate + D-Glyceraldehyde 3-phosphate. Sedoheptulose 7-phosphate + D-Glyceraldehyde 3-phosphate <=> D-Erythrose 4-phosphate + D-Fructose 6-phosphate (R08575, EC 2.2.1.2). Catalysed by transaldolase: fsa (PSE45_26095).
3. Sedoheptulose 7-phosphate + D-Glyceraldehyde 3-phosphate <=> D-Ribose 5-phosphate + D-Xylulose 5-phosphate (R01641, EC 2.2.1.1). Catalysed by transketolase: tkt.
4. D-Xylulose 5-phosphate <=> D-Ribulose 5-phosphate. D-Ribulose 5-phosphate <=> D-Xylulose 5-phosphate (R01529, EC 5.1.3.1). Catalysed by ribulose-phosphate 3-epimerase: rpe (PSE45_17165).
5. D-Ribulose 5-phosphate <=> D-Ribose 5-phosphate. D-Ribose 5-phosphate <=> D-Ribulose 5-phosphate (R01056, EC 5.3.1.6). Catalysed by ribose 5-phosphate isomerase B: rpiB (PSE45_26010).

Reaction sequence 2 (genes listed for only part of it):
1. beta-D-Glucose 6-phosphate => D-Glucono-1,5-lactone 6-phosphate. beta-D-Glucose 6-phosphate + NADP+ <=> D-Glucono-1,5-lactone 6-phosphate + NADPH + H+ (R02736, EC 1.1.1.363, 1.1.1.49). Catalysed by glucose-6-phosphate 1-dehydrogenase: zwf (PSE45_17360). Alternatively: beta-D-Glucose 6-phosphate + NAD+ <=> D-Glucono-1,5-lactone 6-phosphate + NADH + H+ (R10907, EC 1.1.1.363). Catalysed by glucose-6-phosphate 1-dehydrogenase: zwf.
2. D-Glucono-1,5-lactone 6-phosphate => 6-Phospho-D-gluconate. Reaction R02035. No gene is listed for this step.
3. 6-Phospho-D-gluconate => D-Ribulose 5-phosphate. 6-Phospho-D-gluconate + NADP+ <=> D-Ribulose 5-phosphate + CO2 + NADPH + H+ (R01528, EC 1.1.1.44). Catalysed by 6-phosphogluconate dehydrogenase: gnd (PSE45_15000). Alternatively: 6-Phospho-D-gluconate + NAD+ <=> D-Ribulose 5-phosphate + CO2 + NADH + H+ (R10221, EC 1.1.1.343). Catalysed by 6-phosphogluconate dehydrogenase: gnd.
4. D-Ribulose 5-phosphate <=> D-Xylulose 5-phosphate. Reaction R01529 (rpe), as in step 4 of reaction sequence 1.
5. From the product of step 3: D-Ribulose 5-phosphate <=> D-Ribose 5-phosphate. Reaction R01056 (rpiB), as in step 5 of reaction sequence 1.
6. D-Ribose 5-phosphate + D-Xylulose 5-phosphate <=> Sedoheptulose 7-phosphate + D-Glyceraldehyde 3-phosphate. Reaction R01641 (tkt), as in step 3 of reaction sequence 1.
7. Sedoheptulose 7-phosphate + D-Glyceraldehyde 3-phosphate <=> D-Erythrose 4-phosphate + D-Fructose 6-phosphate. Reaction R08575 (fsa), as in step 2 of reaction sequence 1.
8. D-Erythrose 4-phosphate + D-Xylulose 5-phosphate <=> D-Fructose 6-phosphate + D-Glyceraldehyde 3-phosphate. Reaction R01067 (tkt), as in step 1 of reaction sequence 1.
9. D-Fructose 6-phosphate <=> alpha-D-Glucose 6-phosphate. alpha-D-Glucose 6-phosphate <=> D-Fructose 6-phosphate (R13199, EC 5.3.1.9). Catalysed by glucose-6-phosphate isomerase: PSE45_04605; glucose/mannose-6-phosphate isomerase: PSE45_27650.
10. alpha-D-Glucose 6-phosphate <=> beta-D-Glucose 6-phosphate (R02739, EC 5.3.1.9). Catalysed by glucose-6-phosphate isomerase: PSE45_04605; glucose/mannose-6-phosphate isomerase: PSE45_27650.

Reaction sequence 3 (genes listed for only part of it):
1. D-Ribulose 5-phosphate + Formaldehyde <=> D-arabino-Hex-3-ulose 6-phosphate. Reaction R05338. No gene is listed for this step.
2. D-arabino-Hex-3-ulose 6-phosphate <=> D-Fructose 6-phosphate. Reaction R05339. No gene is listed for this step.
3. D-Fructose 6-phosphate => D-Fructose 1,6-bisphosphate. ATP + D-Fructose 6-phosphate <=> ADP + D-Fructose 1,6-bisphosphate (R00756, EC 2.7.1.11). Catalysed by 6-phosphofructokinase 1: pfkA (PSE45_06765).
4. D-Fructose 1,6-bisphosphate <=> D-Glyceraldehyde 3-phosphate. D-Fructose 1,6-bisphosphate <=> Glycerone phosphate + D-Glyceraldehyde 3-phosphate (R01068, EC 4.1.2.13). Catalysed by fructose-bisphosphate aldolase, class II: fba (PSE45_26100).

Further reactions:
* D-Ribose 5-phosphate <=> 5-Phospho-alpha-D-ribose 1-diphosphate. ATP + D-Ribose 5-phosphate <=> AMP + 5-Phospho-alpha-D-ribose 1-diphosphate (R01049, EC 2.7.6.1). Catalysed by ribose-phosphate pyrophosphokinase: PSE45_00675.
* D-Fructose 1,6-bisphosphate => D-Fructose 6-phosphate. D-Fructose 1,6-bisphosphate + H2O <=> D-Fructose 6-phosphate + Orthophosphate (R00762, EC 3.1.3.11). Catalysed by fructose-1,6-bisphosphatase II: glpX (PSE45_22830), glpX (PSE45_26085).
* alpha-D-Glucose 6-phosphate <=> beta-D-Fructose 6-phosphate (R02740, EC 5.3.1.9). Catalysed by glucose-6-phosphate isomerase: PSE45_04605; glucose/mannose-6-phosphate isomerase: PSE45_27650.
* D-Gluconic acid => 6-Phospho-D-gluconate. ATP + D-Gluconic acid <=> ADP + 6-Phospho-D-gluconate (R01737, EC 2.7.1.12). Catalysed by gluconokinase: gntK (PSE45_15010).
* D-Gluconic acid => 2-Keto-D-gluconic acid. D-Gluconic acid + FAD <=> 2-Keto-D-gluconic acid + FADH2 (R01741, EC 1.1.99.3). Catalysed by gluconate 2-dehydrogenase alpha chain: PSE45_26355; gluconate 2-dehydrogenase gamma chain: PSE45_26360.
* D-Ribose <=> D-Ribose 5-phosphate. ATP + D-Ribose <=> ADP + D-Ribose 5-phosphate (R01051, EC 2.7.1.15). Catalysed by ribokinase: rbsK (PSE45_20720).
* alpha-D-Ribose 1-phosphate <=> D-Ribose 5-phosphate (R01057, EC 5.4.2.2, 5.4.2.7). Catalysed by phosphoglucomutase: PSE45_08700; phosphopentomutase: deoB (PSE45_11785).
* 2-Deoxy-D-ribose 1-phosphate <=> 2-Deoxy-D-ribose 5-phosphate (R02749, EC 5.4.2.7). Catalysed by phosphopentomutase: deoB.
* 2-Deoxy-D-ribose 5-phosphate <=> D-Glyceraldehyde 3-phosphate. 2-Deoxy-D-ribose 5-phosphate <=> D-Glyceraldehyde 3-phosphate + Acetaldehyde (R01066, EC 4.1.2.4). Catalysed by deoxyribose-phosphate aldolase: deoC (PSE45_10045).
* Deoxyribose <=> 2-Deoxy-D-ribose 5-phosphate. 2-Deoxy-D-ribose 5-phosphate + ADP <=> Deoxyribose + ATP (R02750, EC 2.7.1.15). Catalysed by ribokinase: rbsK.

The pathway described above: Pentose phosphate pathway - Brevibacillus parabrevis
KEGG pathway bpab00030
Class: Metabolism > Carbohydrate metabolism

Modules complete in this genome:
* PRPP biosynthesis, ribose-5P => PRPP (M00005)
* Pentose phosphate pathway, non-oxidative phase, fructose-6P => ribose-5P (M00007)
